RNA biosynthesis > transcriptional regulation > transcriptional repression > transcriptional repressor (NF-X1)
Aegilops tauschii, MapMan bin assignment (PLAZA 5.0)

Identifier: 15.5.51.5
Parent bin: RNA biosynthesis > transcriptional regulation > transcriptional repression

Genes assigned to this bin (3):
- AET7Gv21263000
- AET7Gv21268300
- AET3Gv20294500
